Organism: Schrenkiella parvula
Source: MapMan bin assignment (PLAZA 5.0)

Genes assigned to this bin (1):
- Sp5g26750

MapMan bin: RNA processing > organelle machinery > post-transcriptional gene expression regulation > plastidial mRNA chaperone (RLSB/BSF)
Identifier: 16.11.5.1
Parent bin: RNA processing > organelle machinery > post-transcriptional gene expression regulation
